Cysteine and methionine metabolism - Neisseria cinerea
KEGG pathway ncz00270
Organism: Neisseria cinerea (Prokaryotes > Bacteria > Betaproteobacteria > Neisseria)
Genes are placed on KEGG's reference pathway by orthology. The organism may not use every step.
Class: Metabolism > Amino acid metabolism

Cysteine biosynthesis, serine => cysteine (module M00021, complete in this genome)
1) L-Serine <=> O-Acetyl-L-serine. L-Serine + Acetyl-CoA <=> O-Acetyl-L-serine + CoA (R00586, EC 2.3.1.30). Catalysed by serine O-acetyltransferase: cysE (NCTC10294_00216).
2) O-Acetyl-L-serine + Hydrogen sulfide => L-Cysteine. O-Acetyl-L-serine + Hydrogen sulfide <=> L-Cysteine + Acetate (R00897, EC 2.5.1.47). Catalysed by cysteine synthase: cysK (NCTC10294_00403).

Methionine biosynthesis, aspartate => homoserine => methionine (module M00017, partly present)
1) L-Aspartate => 4-Phospho-L-aspartate. ATP + L-Aspartate <=> ADP + 4-Phospho-L-aspartate (R00480, EC 2.7.2.4). Catalysed by aspartate kinase: lysC (NCTC10294_00978).
2) 4-Phospho-L-aspartate => L-Aspartate 4-semialdehyde. L-Aspartate 4-semialdehyde + Orthophosphate + NADP+ <=> 4-Phospho-L-aspartate + NADPH + H+ (R02291, EC 1.2.1.11). Catalysed by aspartate-semialdehyde dehydrogenase: asd (NCTC10294_01405).
3) L-Aspartate 4-semialdehyde <=> L-Homoserine. L-Homoserine + NAD+ <=> L-Aspartate 4-semialdehyde + NADH + H+ (R01773, EC 1.1.1.3). Catalysed by homoserine dehydrogenase: hom (NCTC10294_00715). Alternatively: L-Homoserine + NADP+ <=> L-Aspartate 4-semialdehyde + NADPH + H+ (R01775, EC 1.1.1.3). Catalysed by homoserine dehydrogenase: hom.
4) L-Homoserine <=> O-Succinyl-L-homoserine. Succinyl-CoA + L-Homoserine <=> CoA + O-Succinyl-L-homoserine (R01777, EC 2.3.1.46). Catalysed by homoserine O-acetyltransferase/O-succinyltransferase: metX (NCTC10294_00874).
5) O-Succinyl-L-homoserine => L-Cystathionine. O-Succinyl-L-homoserine + L-Cysteine <=> L-Cystathionine + Succinate (R03260, EC 2.5.1.48). Catalysed by cystathionine gamma-synthase: metC (NCTC10294_00448).
6) From the product of step 3: L-Homoserine => O-Phospho-L-homoserine. Reaction R01771. No gene is listed for this step.
7) O-Phospho-L-homoserine => L-Cystathionine. Reaction R13363. No gene is listed for this step.
8) L-Cystathionine => L-Homocysteine. Reaction R01286. No gene is listed for this step.
9) L-Homocysteine => L-Methionine. 5-Methyltetrahydropteroyltri-L-glutamate + L-Homocysteine <=> Tetrahydropteroyltri-L-glutamate + L-Methionine (R04405, EC 2.1.1.14). Catalysed by 5-methyltetrahydropteroyltriglutamate--homocysteine methyltransferase: metE (NCTC10294_00869).

Cysteine biosynthesis, methionine => cysteine (module M00609, partly present)
1) L-Methionine => S-Adenosyl-L-methionine. Orthophosphate + Diphosphate + S-Adenosyl-L-methionine <=> ATP + L-Methionine + H2O (R00177, EC 2.5.1.6). Catalysed by S-adenosylmethionine synthetase: metK (NCTC10294_00158).
2) S-Adenosyl-L-methionine => S-Adenosyl-L-homocysteine. Reaction R10404. No gene is listed for this step.
3) S-Adenosyl-L-homocysteine => S-Ribosyl-L-homocysteine. S-Adenosyl-L-homocysteine + H2O <=> S-Ribosyl-L-homocysteine + Adenine (R00194, EC 3.2.2.9). Catalysed by adenosylhomocysteine nucleosidase: mtnN (NCTC10294_00407).
4) S-Ribosyl-L-homocysteine => L-Homocysteine. S-Ribosyl-L-homocysteine <=> (S)-4,5-Dihydroxypentane-2,3-dione + L-Homocysteine (R01291, EC 4.4.1.21). Catalysed by S-ribosylhomocysteine lyase: luxS (NCTC10294_01437).
5) L-Homocysteine => L-Cystathionine. Reaction R10305. No gene is listed for this step.
6) L-Cystathionine <=> L-Cysteine. Reaction R01001. No gene is listed for this step.

Further reactions
- S-Adenosylmethioninamine => 5'-Methylthioadenosine. S-Adenosylmethioninamine + Putrescine <=> 5'-Methylthioadenosine + Spermidine (R01920, EC 2.5.1.16). Catalysed by spermidine synthase: speE (NCTC10294_00927).
- 5'-Methylthioadenosine => 5-Methylthio-D-ribose. 5'-Methylthioadenosine + H2O <=> Adenine + 5-Methylthio-D-ribose (R01401, EC 3.2.2.9). Catalysed by adenosylhomocysteine nucleosidase: mtnN.
- 5'-Methylthioadenosine => S-Methyl-5-thio-D-ribose 1-phosphate. 5'-Methylthioadenosine + Orthophosphate <=> Adenine + S-Methyl-5-thio-D-ribose 1-phosphate (R01402, EC 2.4.2.28). Catalysed by purine-nucleoside/S-methyl-5'-thioadenosine phosphorylase / adenosine deaminase: yfiH (NCTC10294_00348).
- 4-Methylthio-2-oxobutanoic acid => L-Methionine. 4-Methylthio-2-oxobutanoic acid + L-Glutamate <=> L-Methionine + 2-Oxoglutarate (R07396, EC 2.6.1.57). Catalysed by aromatic-amino-acid transaminase: tyrB (NCTC10294_01142).
- S-Adenosyl-L-methionine => S-Adenosyl-L-homocysteine. S-Adenosyl-L-methionine + DNA cytosine <=> S-Adenosyl-L-homocysteine + 5-Methylcytosine in DNA (R04858, EC 2.1.1.37). Catalysed by DNA (cytosine-5)-methyltransferase 1: nlaXM (NCTC10294_01465), bspRIM (NCTC10294_01468).
- L-Homoserine => O-Acetyl-L-homoserine. Acetyl-CoA + L-Homoserine <=> CoA + O-Acetyl-L-homoserine (R01776, EC 2.3.1.31). Catalysed by homoserine O-acetyltransferase/O-succinyltransferase: metX.
- O-Acetyl-L-homoserine => L-Homocysteine. O-Acetyl-L-homoserine + Thiosulfate + Thioredoxin + H+ <=> L-Homocysteine + Sulfite + Thioredoxin disulfide + Acetate (R02026). Catalysed by cystathionine gamma-synthase: metC.
- O-Acetyl-L-homoserine => L-Cystathionine. O-Acetyl-L-homoserine + L-Cysteine <=> L-Cystathionine + Acetate (R03217, EC 2.5.1.48). Catalysed by cystathionine gamma-synthase: metC.
- O-Succinyl-L-homoserine => 2-Oxobutanoate. O-Succinyl-L-homoserine + H2O <=> 2-Oxobutanoate + Succinate + Ammonia (R00999, EC 2.5.1.48). Catalysed by cystathionine gamma-synthase: metC.
- 2-Oxobutanoate <=> (S)-2-Aminobutanoate. (S)-2-Aminobutanoate + 2-Oxoglutarate <=> 2-Oxobutanoate + L-Glutamate (R10991, EC 2.6.1.42). Catalysed by branched-chain amino acid aminotransferase: ilvE (NCTC10294_00051).
- (S)-2-Aminobutanoate => gamma-L-Glutamyl-L-2-aminobutyrate. ATP + L-Glutamate + (S)-2-Aminobutanoate <=> ADP + Orthophosphate + gamma-L-Glutamyl-L-2-aminobutyrate (R10993, EC 6.3.2.2). Catalysed by glutamate---cysteine ligase: NCTC10294_00671.
- gamma-L-Glutamyl-L-2-aminobutyrate => Ophthalmate. ATP + gamma-L-Glutamyl-L-2-aminobutyrate + Glycine <=> ADP + Orthophosphate + Ophthalmate (R10994, EC 6.3.2.3). Catalysed by glutathione synthase: gshB (NCTC10294_01024).
- O-Succinyl-L-homoserine => L-Homocysteine. O-Succinyl-L-homoserine + Hydrogen sulfide <=> L-Homocysteine + Succinate (R01288, EC 2.5.1.48, 2.5.1.-). Catalysed by cystathionine gamma-synthase: metC; O-succinylhomoserine sulfhydrylase: metZ (NCTC10294_01086).
- 3-Sulfino-L-alanine => 3-Sulfinylpyruvate. 3-Sulfino-L-alanine + 2-Oxoglutarate <=> 3-Sulfinylpyruvate + L-Glutamate (R02619, EC 2.6.1.1). Catalysed by aspartate aminotransferase: aspC (NCTC10294_00190).
- L-Cysteine <=> Mercaptopyruvate. L-Cysteine + 2-Oxoglutarate <=> Mercaptopyruvate + Glutamate (R00896, EC 2.6.1.1). Catalysed by aspartate aminotransferase: aspC.
- L-Cysteate <=> 3-Sulfopyruvate. L-Cysteate + 2-Oxoglutarate <=> 3-Sulfopyruvate + L-Glutamate (R02433, EC 2.6.1.1). Catalysed by aspartate aminotransferase: aspC.
- L-Serine => Dehydroalanine. L-Serine <=> Dehydroalanine + H2O (R00590, EC 4.3.1.17). Catalysed by L-serine dehydratase: sdaA (NCTC10294_01297).
- O-Phospho-L-serine <=> 3-Phosphonooxypyruvate. O-Phospho-L-serine + 2-Oxoglutarate <=> 3-Phosphonooxypyruvate + L-Glutamate (R04173, EC 2.6.1.52). Catalysed by phosphoserine aminotransferase: serC (NCTC10294_01103).
- O-Phospho-L-serine => L-Cysteine. O-Phospho-L-serine + Hydrogen sulfide <=> L-Cysteine + Orthophosphate (R07274, EC 2.5.1.47). Catalysed by cysteine synthase: cysK.

Modules complete in this genome
- Cysteine biosynthesis, serine => cysteine (M00021)
